Cell cycle organisation > DNA replication > elongation > DNA-tracking platform > PCNA sliding clamp loader complex > component RFC2
Vaccinium macrocarpon, MapMan bin assignment (PLAZA 5.0)

Identifier: 13.2.3.4.2.2
Parent bin: Cell cycle organisation > DNA replication > elongation > DNA-tracking platform > PCNA sliding clamp loader complex

Genes assigned to this bin (1):
- vmacro13930
